Citrate cycle (TCA cycle) - Trueperella bialowiezensis
KEGG pathway tbw00020
Organism: Trueperella bialowiezensis (Prokaryotes > Bacteria > Actinomycetota > Trueperella)
The steps and any description are KEGG's general ones. This genome's genes are matched to them by orthology.
Class: Metabolism > Carbohydrate metabolism

The citrate cycle (TCA cycle, Krebs cycle) is an important aerobic pathway for the final steps of the oxidation of carbohydrates and fatty acids. The cycle starts with acetyl-CoA, the activated form of acetate, derived from glycolysis and pyruvate oxidation for carbohydrates and from beta oxidation of fatty acids. The two-carbon acetyl group in acetyl-CoA is transferred to the four-carbon compound of oxaloacetate to form the six-carbon compound of citrate. In a series of reactions two carbons in citrate are oxidized to CO2 and the reaction pathway supplies NADH for use in the oxidative phosphorylation and other metabolic processes. The pathway also supplies important precursor metabolites including 2-oxoglutarate. At the end of the cycle the remaining four-carbon part is transformed back to oxaloacetate. According to the genome sequence data, many organisms seem to lack genes for the full cycle, but contain genes for specific segments.

[Citrate cycle (TCA cycle, Krebs cycle) (module M00009, complete in this genome)]
1. Acetyl-CoA + Oxaloacetate <=> Citrate. Citrate + CoA <=> Acetyl-CoA + H2O + Oxaloacetate (R00351, EC 2.3.3.1). Catalysed by citrate synthase: gltA2 (NCTC13354_00643).
2. Citrate <=> Isocitrate. Citrate <=> cis-Aconitate + H2O (R01325, EC 4.2.1.3). Catalysed by aconitate hydratase: acnA (NCTC13354_00185). Then: Isocitrate <=> cis-Aconitate + H2O (R01900, EC 4.2.1.3). Catalysed by aconitate hydratase: acnA. Alternatively: Citrate <=> Isocitrate (R01324, EC 4.2.1.3). Catalysed by aconitate hydratase: acnA.
3. Isocitrate => 2-Oxoglutarate. Isocitrate + NADP+ <=> Oxalosuccinate + NADPH + H+ (R01899, EC 1.1.1.42). Catalysed by isocitrate dehydrogenase: icd (NCTC13354_00659). Then: Oxalosuccinate <=> 2-Oxoglutarate + CO2 (R00268, EC 1.1.1.42). Catalysed by isocitrate dehydrogenase: icd. Alternatively: Isocitrate + NADP+ <=> 2-Oxoglutarate + CO2 + NADPH + H+ (R00267, EC 1.1.1.42). Catalysed by isocitrate dehydrogenase: icd.
4. 2-Oxoglutarate + Enzyme N6-(lipoyl)lysine => [Dihydrolipoyllysine-residue succinyltransferase] S-succinyldihydrolipoyllysine. 2-Oxoglutarate + Thiamin diphosphate <=> 3-Carboxy-1-hydroxypropyl-ThPP + CO2 (R00621, EC 1.2.4.2). Catalysed by multifunctional 2-oxoglutarate metabolism enzyme: kgd (NCTC13354_01464). Then: 3-Carboxy-1-hydroxypropyl-ThPP + Enzyme N6-(lipoyl)lysine <=> [Dihydrolipoyllysine-residue succinyltransferase] S-succinyldihydrolipoyllysine + Thiamin diphosphate (R03316, EC 1.2.4.2). Catalysed by multifunctional 2-oxoglutarate metabolism enzyme: kgd. Alternatively: 2-Oxoglutarate + Enzyme N6-(lipoyl)lysine <=> [Dihydrolipoyllysine-residue succinyltransferase] S-succinyldihydrolipoyllysine + CO2 (R01700, EC 1.2.4.2). Catalysed by multifunctional 2-oxoglutarate metabolism enzyme: kgd.
5. [Dihydrolipoyllysine-residue succinyltransferase] S-succinyldihydrolipoyllysine <=> Succinyl-CoA + Enzyme N6-(dihydrolipoyl)lysine. Succinyl-CoA + Enzyme N6-(dihydrolipoyl)lysine <=> CoA + [Dihydrolipoyllysine-residue succinyltransferase] S-succinyldihydrolipoyllysine (R02570, EC 2.3.1.61). Catalysed by multifunctional 2-oxoglutarate metabolism enzyme: kgd.
6. Enzyme N6-(dihydrolipoyl)lysine <=> Enzyme N6-(lipoyl)lysine. Enzyme N6-(dihydrolipoyl)lysine + NAD+ <=> Enzyme N6-(lipoyl)lysine + NADH + H+ (R07618, EC 1.8.1.4). Catalysed by dihydrolipoyl dehydrogenase: pdhD (NCTC13354_00225).
7. Succinyl-CoA <=> Succinate. ATP + Succinate + CoA <=> ADP + Orthophosphate + Succinyl-CoA (R00405, EC 6.2.1.5). Catalysed by succinyl-CoA synthetase alpha subunit: sucD (NCTC13354_00466); succinyl-CoA synthetase beta subunit: sucC (NCTC13354_00467).
8. Succinate <=> Fumarate. Quinone + Succinate <=> Hydroquinone + Fumarate (R02164, EC 1.3.5.1). Catalysed by succinate dehydrogenase flavoprotein subunit: frdA_1 (NCTC13354_00494), frdA_2 (NCTC13354_01535); succinate dehydrogenase iron-sulfur subunit: frdB_1 (NCTC13354_00493), frdB_2 (NCTC13354_01536); succinate dehydrogenase cytochrome b subunit: NCTC13354_00495, NCTC13354_01534.
9. Fumarate <=> (S)-Malate. (S)-Malate <=> Fumarate + H2O (R01082, EC 4.2.1.2). Catalysed by fumarate hydratase, class II: fumC (NCTC13354_00479).
10. (S)-Malate <=> Oxaloacetate. (S)-Malate + NAD+ <=> Oxaloacetate + NADH + H+ (R00342, EC 1.1.1.37). Catalysed by malate dehydrogenase: mdh (NCTC13354_01638).

[Pyruvate oxidation, pyruvate => acetyl-CoA (module M00307, complete in this genome)]
1. Pyruvate + Thiamin diphosphate => 2-(alpha-Hydroxyethyl)thiamine diphosphate. Pyruvate + Thiamin diphosphate <=> 2-(alpha-Hydroxyethyl)thiamine diphosphate + CO2 (R00014, EC 1.2.4.1). Catalysed by pyruvate dehydrogenase E1 component: aceE (NCTC13354_00244).
2. 2-(alpha-Hydroxyethyl)thiamine diphosphate + Enzyme N6-(lipoyl)lysine <=> [Dihydrolipoyllysine-residue acetyltransferase] S-acetyldihydrolipoyllysine + Thiamin diphosphate (R03270, EC 1.2.4.1). Catalysed by pyruvate dehydrogenase E1 component: aceE.
3. [Dihydrolipoyllysine-residue acetyltransferase] S-acetyldihydrolipoyllysine <=> Acetyl-CoA + Enzyme N6-(dihydrolipoyl)lysine. Acetyl-CoA + Enzyme N6-(dihydrolipoyl)lysine <=> CoA + [Dihydrolipoyllysine-residue acetyltransferase] S-acetyldihydrolipoyllysine (R02569, EC 2.3.1.12). Catalysed by pyruvate dehydrogenase E2 component (dihydrolipoyllysine-residue acetyltransferase): dlaT (NCTC13354_00226).
- Alternative to steps 1-3: Pyruvate => Acetyl-CoA. Pyruvate + CoA + NAD+ <=> Acetyl-CoA + CO2 + NADH + H+ (R00209, EC 1.2.1.104). Catalysed by pyruvate dehydrogenase E1 component: aceE; dihydrolipoyl dehydrogenase: pdhD; pyruvate dehydrogenase E2 component (dihydrolipoyllysine-residue acetyltransferase): dlaT.
4. Enzyme N6-(dihydrolipoyl)lysine <=> Enzyme N6-(lipoyl)lysine. Reaction R07618 (pdhD), as in step 6 of module M00009.

[Further reactions]
- Oxaloacetate => Phosphoenolpyruvate. GTP + Oxaloacetate <=> GDP + Phosphoenolpyruvate + CO2 (R00431, EC 4.1.1.32). Catalysed by phosphoenolpyruvate carboxykinase (GTP): pckG (NCTC13354_01632).
- Oxaloacetate => Phosphoenolpyruvate. ITP + Oxaloacetate <=> IDP + Phosphoenolpyruvate + CO2 (R00726, EC 4.1.1.32). Catalysed by phosphoenolpyruvate carboxykinase (GTP): pckG.

[Compounds on the reference map, across all species]
Pyruvate; Acetyl-CoA; 2-Oxoglutarate; Oxaloacetate; Succinate; Thiamin diphosphate; Phosphoenolpyruvate; Succinyl-CoA; Fumarate; (S)-Malate; Citrate; Isocitrate; cis-Aconitate; 2-(alpha-Hydroxyethyl)thiamine diphosphate; Oxalosuccinate; 3-Carboxy-1-hydroxypropyl-ThPP; Enzyme N6-(lipoyl)lysine; Enzyme N6-(dihydrolipoyl)lysine; [Dihydrolipoyllysine-residue succinyltransferase] S-succinyldihydrolipoyllysine; [Dihydrolipoyllysine-residue acetyltransferase] S-acetyldihydrolipoyllysine

[Modules complete in this genome]
- Citrate cycle, first carbon oxidation, oxaloacetate => 2-oxoglutarate (M00010)
- Citrate cycle, second carbon oxidation, 2-oxoglutarate => oxaloacetate (M00011)
- Citrate cycle (TCA cycle, Krebs cycle) (M00009)
- Pyruvate oxidation, pyruvate => acetyl-CoA (M00307)

[Related pathways]
- Glycolysis / Gluconeogenesis; Fatty acid biosynthesis; Fatty acid degradation; Oxidative phosphorylation; Arginine biosynthesis; Alanine, aspartate and glutamate metabolism; Valine, leucine and isoleucine degradation; Tyrosine metabolism; D-Amino acid metabolism; Glyoxylate and dicarboxylate metabolism
